# Basal transcription factors - Rhizoctonia solani
KEGG pathway rsx03022
Organism: Rhizoctonia solani (Eukaryotes > Fungi > Basidiomycetes > Agaricomycetes)
Genes are placed on KEGG's reference pathway by orthology. The organism may not use every step.
Only part of this genome's gene assignments is listed here.
Class: Genetic Information Processing > Transcription

Genes
* RhiXN_05204: cyclin-dependent kinase [K02202; EC 2.7.11.22, 2.7.11.23]
* RhiXN_04218: transcription initiation factor IIB [K03124]
* RhiXN_09747: bromodomain associated protein [K03128]
* RhiXN_00532: transcription initiation factor TFIIE alpha subunit [K03136]
* RhiXN_09196: DNA excision repair protein ERCC-3 [K10843; EC 5.6.2.4]
* RhiXN_04314: chromosome transmission fidelity protein 1 [K10844; EC 5.6.2.3]
* RhiXN_07737: atypical/TAF1 kinase [K23358; EC 2.3.1.48]
